Cholesterol biosynthesis in Spodoptera exigua

Class: Steroid biosynthesis. Proteins placed by automatic annotation (unreviewed entries).

Member: diphosphomevalonate decarboxylase (EC 4.1.1.33). Genes: HW555_000417 (A0A835L9V8)
  (R)-5-diphosphomevalonate + ATP = isopentenyl diphosphate + ADP + CO2 + phosphate [RHEA:23732]
